XMP biosynthesis via de novo pathway in Candidatus Pantoea varia

Class: Purine metabolism. Proteins placed by automatic annotation (unreviewed entries).

Sub-pathway: XMP from IMP
Step 1 of 1: IMP dehydrogenase (EC 1.1.1.205). Genes: guaB (SAMN05428971_0124, A0A1I4WE69)
  IMP + NAD(+) + H2O = XMP + NADH + H(+) [RHEA:11708]
